Isopentenyl diphosphate biosynthesis via DXP pathway in Roseospira goensis

Class: Isoprenoid biosynthesis. Proteins placed by automatic annotation (unreviewed entries).

Sub-pathway: isopentenyl diphosphate from 1-deoxy-D-xylulose 5-phosphate
Step 1 of 6: 1-deoxy-D-xylulose-5-phosphate reductoisomerase (EC 1.1.1.267). Genes: dxr (GGD88_001317, A0A7W6WKH4)
  2-C-methyl-D-erythritol 4-phosphate + NADP(+) = 1-deoxy-D-xylulose 5-phosphate + NADPH + H(+) [RHEA:13717]
Step 3 of 6: 4-(cytidine 5'-diphospho)-2-C-methyl-D-erythritol kinase (EC 2.7.1.148). Genes: ispE (GGD88_003281, A0A7W6S2I1)
  4-CDP-2-C-methyl-D-erythritol + ATP = 4-CDP-2-C-methyl-D-erythritol 2-phosphate + ADP + H(+) [RHEA:18437]
Step 4 of 6: 2-C-methyl-D-erythritol 2,4-cyclodiphosphate synthase (EC 4.6.1.12); 2-C-methyl-D-erythritol 4-phosphate cytidylyltransferase (EC 2.7.7.60). Genes: ispDF (GGD88_000418, A0A7W6RWZ3)
  4-CDP-2-C-methyl-D-erythritol 2-phosphate = 2-C-methyl-D-erythritol 2,4-cyclic diphosphate + CMP [RHEA:23864]
  2-C-methyl-D-erythritol 4-phosphate + CTP + H(+) = 4-CDP-2-C-methyl-D-erythritol + diphosphate [RHEA:13429]
Step 5 of 6: (E)-4-hydroxy-3-methylbut-2-enyl-diphosphate synthase (flavodoxin) (EC 1.17.7.3). Genes: ispG (GGD88_001671, A0A7W6RZ75)
  (2E)-4-hydroxy-3-methylbut-2-enyl diphosphate + oxidized [flavodoxin] + H2O + 2 H(+) = 2-C-methyl-D-erythritol 2,4-cyclic diphosphate + reduced [flavodoxin] [RHEA:43604]
Step 6 of 6: 4-hydroxy-3-methylbut-2-enyl diphosphate reductase (EC 1.17.7.4). Genes: ispH (GGD88_002411, A0A7W6S0W2)
  isopentenyl diphosphate + 2 oxidized [2Fe-2S]-[ferredoxin] + H2O = (2E)-4-hydroxy-3-methylbut-2-enyl diphosphate + 2 reduced [2Fe-2S]-[ferredoxin] + 2 H(+) [RHEA:24488]
  dimethylallyl diphosphate + 2 oxidized [2Fe-2S]-[ferredoxin] + H2O = (2E)-4-hydroxy-3-methylbut-2-enyl diphosphate + 2 reduced [2Fe-2S]-[ferredoxin] + 2 H(+) [RHEA:24825]
